Pentose phosphate pathway in Janthinobacterium svalbardense

Class: Carbohydrate degradation. Proteins placed by automatic annotation (unreviewed entries).

Sub-pathway: D-ribose 5-phosphate from D-ribulose 5-phosphate (non-oxidative stage)
Step 1 of 1: ribose-5-phosphate isomerase (EC 5.3.1.6). Genes: rpiA (CNX70_22950, A0A290X0L9)
  aldehydo-D-ribose 5-phosphate = D-ribulose 5-phosphate [RHEA:14657]

Sub-pathway: D-glyceraldehyde 3-phosphate and beta-D-fructose 6-phosphate from D-ribose 5-phosphate and D-xylulose 5-phosphate (non-oxidative stage)
Step 2 of 3: transaldolase (EC 2.2.1.2). Genes: tal (CNX70_16180, A0A290WXU2), tal (CNX70_23140, A0A290X0P5)
  D-sedoheptulose 7-phosphate + D-glyceraldehyde 3-phosphate = D-erythrose 4-phosphate + beta-D-fructose 6-phosphate [RHEA:17053]

Sub-pathway: D-ribulose 5-phosphate from D-glucose 6-phosphate (oxidative stage)
Step 1 of 3: glucose-6-phosphate dehydrogenase (NADP(+)) (EC 1.1.1.49); glucose-6-phosphate dehydrogenase [NAD(P)(+)] (EC 1.1.1.363). Genes: zwf (CNX70_23090, A0A290X0M9)
  D-glucose 6-phosphate + NADP(+) = 6-phospho-D-glucono-1,5-lactone + NADPH + H(+) [RHEA:15841]
